Organism: Candidatus Electrothrix marina. Proteins placed by automatic annotation (unreviewed entries).

Sub-pathway: (S)-tetrahydrodipicolinate from L-aspartate
Step 2 of 4: aspartate-semialdehyde dehydrogenase (EC 1.2.1.11). Genes: VU01_11954 (A0A444JDI4)
  L-aspartate 4-semialdehyde + phosphate + NADP(+) = 4-phospho-L-aspartate + NADPH + H(+) [RHEA:24284]
Step 3 of 4: 4-hydroxy-tetrahydrodipicolinate synthase (EC 4.3.3.7). Genes: VU01_10396 (A0A444JG70)
  L-aspartate 4-semialdehyde + pyruvate = (2S,4S)-4-hydroxy-2,3,4,5-tetrahydrodipicolinate + H2O + H(+) [RHEA:34171]
Step 4 of 4: 4-hydroxy-tetrahydrodipicolinate reductase (EC 1.17.1.8). Genes: dapB (VU01_10394, A0A3S3UEW3)
  (S)-2,3,4,5-tetrahydrodipicolinate + NAD(+) + H2O = (2S,4S)-4-hydroxy-2,3,4,5-tetrahydrodipicolinate + NADH + H(+) [RHEA:35323]
  (S)-2,3,4,5-tetrahydrodipicolinate + NADP(+) + H2O = (2S,4S)-4-hydroxy-2,3,4,5-tetrahydrodipicolinate + NADPH + H(+) [RHEA:35331]

Sub-pathway: DL-2,6-diaminopimelate from LL-2,6-diaminopimelate
Step 1 of 1: diaminopimelate epimerase (EC 5.1.1.7). Genes: dapF (VU01_10398, A0A444JGB5)
  (2S,6S)-2,6-diaminopimelate = meso-2,6-diaminopimelate [RHEA:15393]

Pathway: L-lysine biosynthesis via DAP pathway (amino-acid biosynthesis) in Candidatus Electrothrix marina.
